MapMan bin: RNA biosynthesis > transcriptional regulation > B3  transcription factor superfamily > transcription factor (RAV/NGATHA)
Species: Malus domestica
Database: MapMan bin assignment (PLAZA 5.0)
Identifier: 15.5.5.3
Parent bin: RNA biosynthesis > transcriptional regulation > B3  transcription factor superfamily

Genes assigned to this bin (17):
- MD01G1091800
- MD02G1009000
- MD03G1016500
- MD06G1124400
- MD07G1162400
- MD09G1070900
- MD09G1083900
- MD09G1084100
- MD11G1017200
- MD12G1032000
- MD13G1046100
- MD14G1032300
- MD14G1141400
- MD15G1154300
- MD16G1047700
- MD17G1073700
- MD17G1073800
